One subsystem of Minicystis-rosea (paromita98/RECONSTRUCTION-OF-GENOME-SCALE-METABOLIC-MODEL), a genome-scale metabolic model of Minicystis rosea: 5 reactions and 3 genes.

1. N6-(1,2-dicarboxyethyl)AMP AMP-lyase (fumarate-forming), EC 4.3.2.2
   Adenylosuccinate <=> AMP + Fumarate  (cytosol)
   Genes: NZ_CP016211_1_10527891_10526605

2. 1-(5'-Phosphoribosyl)-5-amino-4-(N-succinocarboxamide)-imidazole AMP-lyase, EC 4.3.2.2
   SAICAR <=> H+ + Fumarate + AICAR  (cytosol)
   Genes: NZ_CP016211_1_10527891_10526605

3. 10-Formyltetrahydrofolate:5'-phosphoribosyl-5-amino-4-imidazolecarboxamide formyltransferase, EC 2.1.2.3
   10-Formyltetrahydrofolate + AICAR <=> Tetrahydrofolate + FAICAR  (cytosol)
   Genes: NZ_CP016211_1_3219268_3220836

4. IMP 1,2-hydrolase (decyclizing), EC 3.5.4.10
   H2O + IMP <=> FAICAR  (cytosol)
   Genes: NZ_CP016211_1_3219268_3220836

5. 1-(5-Phosphoribosyl)-5-amino-4-carboxyimidazole:L-aspartate ligase (ADP-forming), EC 6.3.2.6
   ATP + L-Aspartate + 5'-Phosphoribosyl-4-carboxy-5-aminoimidazole => H+ + ADP + Phosphate + SAICAR  (cytosol)
   Genes: NZ_CP016211_1_13139711_13140556

Subsystem: inosine-5'-phosphate biosynthesis II